Hydrolases: acting on carbon-nitrogen bonds, other than peptide bonds (EC 3.5) in the metabolic network rhea_FUSNN of Fusobacterium nucleatum subsp. nucleatum (strain ATCC 25586 / DSM 15643 / BCRC 10681 / CIP 101130 / JCM 8532 / KCTC 2640 / LMG 13131 / VPI 4355)

- L-glutamine + H2O <=> NH4(+) + L-glutamate [generic compartment 1]. Genes: FN0421 or FN1397. EC 3.5.1.2, 6.3.5.5
- peptide deformylase: N-terminal N-formyl-L-methionyl-[peptide] + H2O <=> N-terminal L-methionyl-[peptide] + formate [generic compartment 1]. Genes: FN1157. EC 3.5.1.88
- IMP cyclohydrolase: IMP + H2O <=> 5-formamido-1-(5-phospho-D-ribosyl)imidazole-4-carboxamide [generic compartment 1]. Genes: FN0982. EC 3.5.4.10, 2.1.2.3
- methenyltetrahydrofolate cyclohydrolase: (6R)-10-formyltetrahydrofolate + H(+) <=> (6R)-5,10-methenyltetrahydrofolate + H2O [generic compartment 1]. Genes: FN1488. EC 3.5.4.9
- glucosamine-6-phosphate deaminase: beta-D-fructose 6-phosphate + NH4(+) <=> alpha-D-glucosamine 6-phosphate + H2O [generic compartment 1]. Genes: FN1143. EC 3.5.99.6
- 5-oxoprolinase (ATP-hydrolyzing): ADP + H(+) + L-glutamate + phosphate <=> ATP + 5-oxo-L-proline + 2 H2O [generic compartment 1]. Genes: FN0439. EC 3.5.2.9
- imidazolonepropionase: 4-imidazolone-5-propanoate + H2O <=> N-formimidoyl-L-glutamate [generic compartment 1]. Genes: FN0740. EC 3.5.2.7
- GTP cyclohydrolase I: GTP + H2O <=> 7,8-dihydroneopterin 3'-triphosphate + H(+) + formate [generic compartment 1]. Genes: FN0071. EC 3.5.4.16
- dihydroorotase: (S)-dihydroorotate + H2O <=> N-carbamoyl-L-aspartate + H(+) [generic compartment 1]. Genes: FN0420. EC 3.5.2.3
- formimidoylglutamase: formamide + L-glutamate <=> N-formimidoyl-L-glutamate + H2O [generic compartment 1]. Genes: FN0662. EC 3.5.3.8
